Transport, extracellular in Desulfoplanes formicivorans Pf12B
Subsystem of EMBL GEMs Desulfoplanes formicivorans Pf12B, a genome-scale metabolic model of Desulfoplanes formicivorans Pf12B. It holds 24 reactions and 17 genes.
The model file names no subsystems; reactions are grouped by the subsystem or pathway that their identifiers have in BiGG, VMH, KEGG or MetaCyc, so a group may be only a fragment of its pathway.

reaction | equation | compartment | EC | gene rule | PMID
ACALDt: Acetaldehyde reversible transport | Acetaldehyde [extracellular space] <=> Acetaldehyde [cytosol] | several | - | none (spontaneous) | -
ALAt4: Alanine-Sodium symporter | L-Alanine [extracellular space] + Sodium [extracellular space] => L-Alanine [cytosol] + Sodium [cytosol] | several | - | WP_069857233.1 | -
ARAB_Dt: D arabinose reversible transport | D Arabinose [extracellular space] <=> D Arabinose [cytosol] | several | - | - | -
ARGt5r: ARGtiDF | L-Arginine [extracellular space] <=> L-Arginine [cytosol] | several | - | - | -
CO2t: CO2 transporter via diffusion | CO2 [extracellular space] <=> CO2 [cytosol] | several | - | none (spontaneous) | -
D_LACt2: D lactate transport via proton symport | H+ [extracellular space] + D-Lactate [extracellular space] <=> H+ [cytosol] + D-Lactate [cytosol] | several | - | WP_069857309.1 | -
GLYCLTt2r: Glycolate transport via proton symport, reversible | Glycolate [extracellular space] + H+ [extracellular space] <=> Glycolate [cytosol] + H+ [cytosol] | several | - | WP_069857309.1 | -
H2Ot: H2O transport via diffusion | H2O [extracellular space] <=> H2O [cytosol] | several | - | none (spontaneous) | -
H2St | Hydrogen sulfide [extracellular space] <=> Hydrogen sulfide [cytosol] | several | - | none (spontaneous) | -
Kt2r: Potassium reversible transport  via proton symport | H+ [extracellular space] + Potassium [extracellular space] => H+ [cytosol] + Potassium [cytosol] | several | - | WP_069859147.1 or WP_069859666.1 or WP_069859845.1 or (WP_069859666.1 and WP_069859667.1) | -
L_LACt2r: L lactate reversible transport via proton symport | H+ [extracellular space] + L-Lactate [extracellular space] <=> H+ [cytosol] + L-Lactate [cytosol] | several | - | WP_069857309.1 | -
METt2r: L methionine reversible transport via proton symport | H+ [extracellular space] + L-Methionine [extracellular space] <=> H+ [cytosol] + L-Methionine [cytosol] | several | - | - | -
NAt3_1: Sodium proton antiporter  HNA is 11 | Sodium [cytosol] + H+ [extracellular space] => H+ [cytosol] + Sodium [extracellular space] | several | - | WP_069858031.1 or WP_069860178.1 | -
NAt3_15: Sodium proton antiporter (H:NA is 1.5) | 2 Sodium [cytosol] + 3 H+ [extracellular space] => 3 H+ [cytosol] + 2 Sodium [extracellular space] | several | - | WP_069857576.1 | -
NH4t: Ammonia reversible transport | Ammonium [extracellular space] <=> Ammonium [cytosol] | several | - | WP_069858256.1 (can also be spontaneous) | -
NOt: NO transport (diffusion) | Nitric oxide [extracellular space] <=> Nitric oxide [cytosol] | several | - | - | -
O2t: O2 transport  diffusion | O2 [extracellular space] <=> O2 [cytosol] | several | - | none (spontaneous) | -
PIt2r: Phosphate reversible transport via symport | H+ [extracellular space] + Phosphate [extracellular space] <=> H+ [cytosol] + Phosphate [cytosol] | several | - | WP_069856889.1 or WP_088178321.1 | -
PNTOt2: Pantothenate reversible transport via proton symport | H+ [extracellular space] + (R)-Pantothenate [extracellular space] <=> H+ [cytosol] + (R)-Pantothenate [cytosol] | several | - | WP_069857345.1 | -
PNTOt4: Pantothenate sodium symporter | Sodium [extracellular space] + (R)-Pantothenate [extracellular space] <=> Sodium [cytosol] + (R)-Pantothenate [cytosol] | several | - | WP_069857180.1 | -
PTRCORNt7: Putrescine/ornithine antiporter | Ornithine [cytosol] + Putrescine [extracellular space] <=> Putrescine [cytosol] + Ornithine [extracellular space] | several | - | WP_069859778.1 | -
SO4t4_2: SO4t4 2 | 2 Sodium [extracellular space] + Sulfate [extracellular space] => 2 Sodium [cytosol] + Sulfate [cytosol] | several | - | WP_069860120.1 | -
SPMDt3: Spermidine transport out via proton antiport | Spermidine [cytosol] + H+ [extracellular space] => H+ [cytosol] + Spermidine [extracellular space] | several | - | - | -
URAt: Uracil transport via facilated diffusion | Uracil [extracellular space] <=> Uracil [cytosol] | several | - | WP_069860031.1 | -